Organism: Acinetobacter bouvetii DSM 14964 = CIP 107468. Proteins placed by automatic annotation (unreviewed entries).

Sub-pathway: L-threonine from L-aspartate
Step 1 of 5: aspartate kinase (EC 2.7.2.4). Genes: F941_02092 (N9C8W4)
  L-aspartate + ATP = 4-phospho-L-aspartate + ADP [RHEA:23776]
Step 2 of 5: aspartate-semialdehyde dehydrogenase (EC 1.2.1.11). Genes: asd (F941_00410, N9CET5)
  L-aspartate 4-semialdehyde + phosphate + NADP(+) = 4-phospho-L-aspartate + NADPH + H(+) [RHEA:24284]
Step 3 of 5: homoserine dehydrogenase (EC 1.1.1.3). Genes: F941_03157 (N9C643)
  L-homoserine + NAD(+) = L-aspartate 4-semialdehyde + NADH + H(+) [RHEA:15757]
Step 4 of 5: homoserine kinase (EC 2.7.1.39). Genes: thrB (F941_00215, N9CEN0)
  L-homoserine + ATP = O-phospho-L-homoserine + ADP + H(+) [RHEA:13985]
Step 5 of 5: threonine synthase (EC 4.2.3.1). Genes: F941_03158 (N9DLF6)
  O-phospho-L-homoserine + H2O = L-threonine + phosphate [RHEA:10840]

Pathway: L-threonine biosynthesis (amino-acid biosynthesis) in Acinetobacter bouvetii DSM 14964 = CIP 107468.
